Pathway: D-Amino acid metabolism - Rhizobium sullae
KEGG pathway rsul00470
Organism: Rhizobium sullae (Prokaryotes > Bacteria > Alphaproteobacteria > Rhizobium)
Projected from a reference pathway through KEGG orthologs, so not all of it need apply to this organism.
Class: Metabolism > Metabolism of other amino acids

## Reactions
* 1-Pyrroline-4-hydroxy-2-carboxylate => 2,5-Dioxopentanoate. 1-Pyrroline-4-hydroxy-2-carboxylate + H2O <=> 2,5-Dioxopentanoate + Ammonia (R02280, EC 3.5.4.22). Catalysed by 1-pyrroline-4-hydroxy-2-carboxylate deaminase: N2599_08875.
* D-Ornithine <=> 5-Amino-2-oxopentanoic acid. D-Ornithine + 2-Oxo acid <=> 5-Amino-2-oxopentanoic acid + D-Amino acid (R02459, EC 2.6.1.21). Catalysed by D-alanine transaminase: N2599_08970, N2599_32380.
* D-Arginine <=> 5-Guanidino-2-oxopentanoate. D-Arginine + 2-Oxo acid <=> 5-Guanidino-2-oxopentanoate + D-Amino acid (R02924, EC 2.6.1.21). Catalysed by D-alanine transaminase: N2599_08970, N2599_32380.
* L-Alanine <=> D-Alanine (R00401, EC 5.1.1.1). Catalysed by alanine racemase: alr (N2599_04445), alr (N2599_29620).
* D-Alanine <=> Pyruvate. D-Alanine + 2-Oxoglutarate <=> Pyruvate + D-Glutamate (R01148, EC 2.6.1.21). Catalysed by D-alanine transaminase: N2599_08970, N2599_32380.
* D-Alanine => D-Alanyl-D-alanine. ATP + 2 D-Alanine <=> ADP + Orthophosphate + D-Alanyl-D-alanine (R01150, EC 6.3.2.4). Catalysed by D-alanine-D-alanine ligase: N2599_00905, N2599_05355, N2599_36960.
* D-Alanine <=> Pyruvate. D-Amino acid + Pyruvate <=> 2-Oxo acid + D-Alanine (R01344, EC 2.6.1.21). Catalysed by D-alanine transaminase: N2599_08970, N2599_32380.
* L-Aspartate <=> D-Aspartate (R00491, EC 5.1.1.13). Catalysed by aspartate racemase: N2599_06320.
* D-Glutamine => D-Glutamate. D-Glutamine + H2O <=> D-Glutamate + Ammonia (R01579, EC 3.5.1.2). Catalysed by glutaminase: N2599_07695; phosphoribosylformylglycinamidine synthase subunit PurQ / glutaminase: purQ (N2599_07780).
* D-Glutamate => UDP-N-acetylmuramoyl-L-alanyl-D-glutamate. ATP + UDP-N-acetylmuramoyl-L-alanine + D-Glutamate <=> ADP + Orthophosphate + UDP-N-acetylmuramoyl-L-alanyl-D-glutamate (R02783, EC 6.3.2.9). Catalysed by UDP-N-acetylmuramoylalanine--D-glutamate ligase: murD (N2599_05320).
* N-Acetyl-D-glutamate <=> N-Acetyl-L-glutamate (R13097, EC 5.1.1.25). Catalysed by L-Ala-D/L-Glu epimerase / N-acetyl-D-glutamate racemase: N2599_07515.
* L-Glutamate <=> D-Glutamate (R00260, EC 5.1.1.3). Catalysed by glutamate racemase: murI (N2599_07670).
* D-Phenylalanine <=> Phenylpyruvate. D-Phenylalanine + 2-Oxoglutarate <=> Phenylpyruvate + D-Glutamate (R01582, EC 2.6.1.21). Catalysed by D-alanine transaminase: N2599_08970, N2599_32380.
* LL-2,6-Diaminoheptanedioate <=> meso-2,6-Diaminoheptanedioate (R02735, EC 5.1.1.7). Catalysed by diaminopimelate epimerase: dapF (N2599_16910), dapF (N2599_36965), dapF (N2599_37480).
* meso-2,6-Diaminoheptanedioate => L-Lysine. meso-2,6-Diaminoheptanedioate <=> L-Lysine + CO2 (R00451, EC 4.1.1.20). Catalysed by diaminopimelate decarboxylase: lysA (N2599_16165), lysA (N2599_37475).
* D-Lysine => 6-Amino-2-oxohexanoate. D-Lysine + 2-Oxo acid <=> 6-Amino-2-oxohexanoate + D-Amino acid (R02851, EC 2.6.1.21). Catalysed by D-alanine transaminase: N2599_08970, N2599_32380.

## Compounds on the reference map, across all species
Pyruvate; L-Glutamate; 2-Oxoglutarate; Oxaloacetate; Glycine; L-Alanine; L-Lysine; L-Aspartate; L-Arginine; L-Glutamine; L-Serine; L-Methionine; L-Ornithine; L-Phenylalanine; Acetaldehyde; L-Cysteine; D-Alanine; Putrescine; L-Histidine; L-Proline; Phenylpyruvate; L-Threonine; D-Glutamate; D-Aspartate; 5-Aminopentanoate; 2,5-Dioxopentanoate; D-Ornithine; N-Acetyl-L-glutamate; LL-2,6-Diaminoheptanedioate; meso-2,6-Diaminoheptanedioate; UDP-N-acetylmuramoyl-L-alanyl-D-glutamate; D-Lysine; D-Serine; D-Proline; D-Arginine; D-Cysteine; D-Glutamine; D-Threonine; D-Methionine; D-Alanyl-D-alanine; 5-Amino-2-oxopentanoic acid; Hydroxyproline; 4-Methylthio-2-oxobutanoic acid; Bacitracin; Cadaverine; D-Lombricine; 5-Oxo-D-proline; D-Phenylalanine; N-Phospho-D-lombricine; 6-Amino-2-oxohexanoate; 2-Amino-4-oxopentanoic acid; cis-4-Hydroxy-D-proline; 1-Pyrroline-2-carboxylate; 5-Guanidino-2-oxopentanoate; 5-D-Glutamyl-D-glutamyl-peptide; (2R,4S)-2,4-Diaminopentanoate; O-D-Alanyl-poly(ribitol phosphate); 1-Pyrroline-4-hydroxy-2-carboxylate; D-Alanyl-alanyl-poly(glycerolphosphate); (2R,5S)-2,5-Diaminohexanoate; N-Acetyl-D-phenylalanine; 2-Amino-5-oxohexanoate; Linatine; 2-Oxo-4-hydroxy-5-aminovalerate; Pyrrole-2-carboxylate; D-Histidine; Staphylopine; (2S)-2-Amino-4-{[(1R)-1-carboxy-2-(1H-imidazol-4-yl)ethyl]amino}butanoate; N-Acetyl-D-glutamate

## Related pathways
* Glycolysis / Gluconeogenesis; Citrate cycle (TCA cycle); Alanine, aspartate and glutamate metabolism; Glycine, serine and threonine metabolism; Cysteine and methionine metabolism; Lysine biosynthesis; Lysine degradation; Arginine and proline metabolism; Histidine metabolism; Phenylalanine metabolism; Peptidoglycan biosynthesis; Pyruvate metabolism
